Organism: Brevundimonas intermedia. Proteins placed by automatic annotation (unreviewed entries).

Sub-pathway: L-serine from 3-phospho-D-glycerate
Step 1 of 3: phosphoglycerate dehydrogenase (EC 1.1.1.95); 2-oxoglutarate reductase (EC 1.1.1.399). Genes: serA (EGY25_11860, A0A4Y9RU58)
  (2R)-3-phosphoglycerate + NAD(+) = 3-phosphooxypyruvate + NADH + H(+) [RHEA:12641]
  (R)-2-hydroxyglutarate + NAD(+) = 2-oxoglutarate + NADH + H(+) [RHEA:49612]
Step 2 of 3: phosphoserine transaminase (EC 2.6.1.52). Genes: EGY25_02330 (A0A4Y9RXQ8)
  O-phospho-L-serine + 2-oxoglutarate = 3-phosphooxypyruvate + L-glutamate [RHEA:14329]

Pathway: L-serine biosynthesis (amino-acid biosynthesis) in Brevundimonas intermedia.
